Organism: Clostridium thermopalmarium DSM 5974. Proteins placed by automatic annotation (unreviewed entries).

Sub-pathway: propanoate from L-threonine
Step 1 of 4: threonine ammonia-lyase (EC 4.3.1.19). Genes: tdcB (CPAL_05550, A0A2T0AXV8)
  L-threonine = 2-oxobutanoate + NH4(+) [RHEA:22108]

Pathway: L-threonine degradation via propanoate pathway (amino-acid degradation) in Clostridium thermopalmarium DSM 5974.
